MapMan bin: RNA biosynthesis > transcriptional regulation > NF-Y transcription factor complex > component NF-YB
Species: Dioscorea dumetorum
Database: MapMan bin assignment (PLAZA 5.0)
Identifier: 15.5.49.2
Parent bin: RNA biosynthesis > transcriptional regulation > NF-Y transcription factor complex

Genes assigned to this bin (21):
DDU006G0001, DDU008G0003, DDU033G0022, DDU039G0001, DDU041G0001, DDU049G0332, DDU049G0443, DDU059G0314, DDU115G0012, DDU138G0023, DDU218G0015, DDU219G0023, DDU256G0216, DDU256G0565, DDU274G0646, DDU409G0020, DDU411G0005, DDU506G0012, DDU524G0593, DDU565G0144, DDU801G0328
